Coenzyme A biosynthesis in Paenibacillus rhizosphaerae

Class: Cofactor biosynthesis. Proteins placed by automatic annotation (unreviewed entries).

Sub-pathway: CoA from (R)-pantothenate
Step 1 of 5: pantothenate kinase (EC 2.7.1.33). Genes: coaX (BK138_33245, A0A1R1E2C5), coaA (BK138_18675, A0A1R1EPS0)
  (R)-pantothenate + ATP = (R)-4'-phosphopantothenate + ADP + H(+) [RHEA:16373]
Step 3 of 5: phosphopantothenoylcysteine decarboxylase (EC 4.1.1.36); phosphopantothenate--cysteine ligase (CTP) (EC 6.3.2.5). Genes: coaBC (BK138_12790, A0A1R1EUN4)
  N-[(R)-4-phosphopantothenoyl]-L-cysteine + H(+) = (R)-4'-phosphopantetheine + CO2 [RHEA:16793]
  (R)-4'-phosphopantothenate + L-cysteine + CTP = N-[(R)-4-phosphopantothenoyl]-L-cysteine + CMP + diphosphate + H(+) [RHEA:19397]
Step 4 of 5: pantetheine-phosphate adenylyltransferase (EC 2.7.7.3). Genes: coaD (BK138_08405, A0A1R1F3B8)
  (R)-4'-phosphopantetheine + ATP + H(+) = 3'-dephospho-CoA + diphosphate [RHEA:19801]
Step 5 of 5: dephospho-CoA kinase (EC 2.7.1.24). Genes: coaE (BK138_15400, A0A1R1ERT8)
  3'-dephospho-CoA + ATP = ADP + CoA + H(+) [RHEA:18245]
